Isoleucine biosynthesis from threonine

Organism: Arabidopsis lyrata
Source: Plant Reactome R-ALY-1119460; GO: L-isoleucine biosynthetic process (GO:1901705)

Inferred computationally, by protein orthology, from the curated rice pathway; names of forms and residue numbers follow that pathway's proteins.

Part of: Amino acid biosynthesis

Steps in order:

Step 1: threonine ammonia-lyase
Equation: L-Thr -> 2OBUTA + NH3
Takes place in: cytosol
Catalyst: OMR1, threonine deaminase activity (EC 4.3.1.19)
Where:
  L-Thr = L-threonine zwitterion
  2OBUTA = 2-oxobutanoate
Next: step 2

Step 2: acetolactate synthase
Equation: 2OBUTA + PYR -> 2-aceto-2-hydroxy-butyrate + CO2
Takes place in: cytosol
Catalyst: acetolactate synthase, acetolactate synthase activity (EC 2.2.1.6)
Where:
  PYR = pyruvate
  2-aceto-2-hydroxy-butyrate = (S)-2-acetyl-2-hydroxybutanoic acid
  acetolactate synthase = any of LOC9309835, Homologues of ACT domain containing protein (LOC_OS02G39570.1), Homologues of Indole-3-pyruvic acid decarboxylase (LOC_OS07G49250.1), LOC9309549, Homologues of tartronate-semialdehyde synthase
  Homologues of ACT domain containing protein (LOC_OS02G39570.1) = any of LOC9309835, fgenesh2_kg.4__1163__AT2G31810.1
  Homologues of Indole-3-pyruvic acid decarboxylase (LOC_OS07G49250.1) = any of PDC2, fgenesh2_kg.6__79__AT5G01320.1, LOC9303277, PDC3
  Homologues of tartronate-semialdehyde synthase = any of PDC2, fgenesh2_kg.6__79__AT5G01320.1, LOC9303277, PDC3
Next: step 3

Step 3: ketol-acid reductoisomerase
Equation: 2-aceto-2-hydroxy-butyrate + NADPH + H+ -> 2,3-dihydroxy-3-methylvalerate + NADP+
Takes place in: cytosol
Catalyst: LOC9314298, ketol-acid reductoisomerase activity (EC 1.1.1.86)
Where:
  2,3-dihydroxy-3-methylvalerate = (2R,3R)-2,3-dihydroxy-3-methylpentanoic acid
Next: step 4

Step 4: dihydroxy-acid dehydratase
Equation: 2,3-dihydroxy-3-methylvalerate -> 2-keto-3-methyl-valerate + H2O
Takes place in: cytosol
Catalyst: LOC9319583, dihydroxy-acid dehydratase activity (EC 4.2.1.9)
Where:
  2-keto-3-methyl-valerate = (S)-3-methyl-2-oxovaleric acid
Next: step 5

Step 5: branched-chain amino acid aminotransferase
Equation: 2-keto-3-methyl-valerate + L-Glu -> L-Ile + 2OG
Takes place in: cytosol
Catalyst: Homologues of cytokinin-O-glucosyltransferase 2 (LOC_OS04G25800.1), branched-chain-amino-acid:2-oxoglutarate transaminase activity (EC 2.6.1.42)
Where:
  L-Glu = L-glutamate(1-)
  L-Ile = L-isoleucine zwitterion
  2OG = 2-oxoglutarate(2-)
  Homologues of cytokinin-O-glucosyltransferase 2 (LOC_OS04G25800.1) = any of LOC9312058, LOC9301055

Participating genes (12): LOC9301055, LOC9303277, LOC9309549, LOC9309835, LOC9312058, LOC9314298, LOC9319583, OMR1, PDC2, PDC3, fgenesh2_kg.4__1163__AT2G31810.1, fgenesh2_kg.6__79__AT5G01320.1